A KEGG organism pathway
Organism: Atlantibacter subterraneus (Prokaryotes > Bacteria > Enterobacteria > Atlantibacter)
Projected from a reference pathway through KEGG orthologs, so not all of it need apply to this organism.

[Reaction sequence 1]
1) D-Fructose 6-phosphate <=> D-Mannose 6-phosphate. D-Mannose 6-phosphate <=> D-Fructose 6-phosphate (R00772, EC 5.3.1.8). Catalysed by mannose-6-phosphate isomerase: manA (NLZ15_11685).
2) D-Mannose 6-phosphate <=> D-Mannose 1-phosphate (R01818, EC 5.4.2.8). Catalysed by phosphomannomutase: cpsG (NLZ15_07765).
3) D-Mannose 1-phosphate => GDP-mannose. GTP + D-Mannose 1-phosphate <=> Diphosphate + GDP-mannose (R00885, EC 2.7.7.13). Catalysed by mannose-1-phosphate guanylyltransferase: cpsB (NLZ15_07725), NLZ15_07760.

[Reaction sequence 2]
1) GDP-mannose => GDP-4-dehydro-6-deoxy-D-mannose. GDP-mannose <=> GDP-4-dehydro-6-deoxy-D-mannose + H2O (R00888, EC 4.2.1.47). Catalysed by GDPmannose 4,6-dehydratase: gmd (NLZ15_07705), gmd (NLZ15_07790).
2) GDP-4-dehydro-6-deoxy-D-mannose => GDP-6-deoxy-D-talose. GDP-6-deoxy-D-talose + NAD+ <=> GDP-4-dehydro-6-deoxy-D-mannose + NADH + H+ (R03396, EC 1.1.1.135). Catalysed by GDP-6-deoxy-D-talose 4-dehydrogenase: NLZ15_07795. Alternatively: GDP-6-deoxy-D-talose + NADP+ <=> GDP-4-dehydro-6-deoxy-D-mannose + NADPH + H+ (R03398, EC 1.1.1.135). Catalysed by GDP-6-deoxy-D-talose 4-dehydrogenase: NLZ15_07795.

[Further reactions]
GDP-4-dehydro-6-deoxy-D-mannose => GDP-L-fucose. GDP-L-fucose + NADP+ <=> GDP-4-dehydro-6-deoxy-D-mannose + NADPH + H+ (R05692, EC 1.1.1.271). Catalysed by GDP-L-fucose synthase: NLZ15_07710.
D-Fructose => D-Fructose 6-phosphate. ATP + D-Fructose <=> ADP + D-Fructose 6-phosphate (R00760, EC 2.7.1.4). Catalysed by fructokinase: NLZ15_01160, mak (NLZ15_16800).
D-Fructose 6-phosphate => D-Fructose 1,6-bisphosphate. ATP + D-Fructose 6-phosphate <=> ADP + D-Fructose 1,6-bisphosphate (R00756, EC 2.7.1.11). Catalysed by 6-phosphofructokinase 1: pfkA (NLZ15_21670); 6-phosphofructokinase 2: pfkB (NLZ15_12140).
D-Fructose 1,6-bisphosphate => D-Fructose 6-phosphate. D-Fructose 1,6-bisphosphate + H2O <=> D-Fructose 6-phosphate + Orthophosphate (R00762, EC 3.1.3.11). Catalysed by fructose-1,6-bisphosphatase II: glpX (NLZ15_21610); fructose-1,6-bisphosphatase I: fbp (NLZ15_19755).
D-Fructose 1,6-bisphosphate <=> D-Glyceraldehyde 3-phosphate. D-Fructose 1,6-bisphosphate <=> Glycerone phosphate + D-Glyceraldehyde 3-phosphate (R01068, EC 4.1.2.13). Catalysed by fructose-bisphosphate aldolase, class II: fbaA (NLZ15_03625), NLZ15_20410; fructose-bisphosphate aldolase, class I: fbaB (NLZ15_14350).
D-Glyceraldehyde 3-phosphate <=> Glycerone phosphate (R01015, EC 5.3.1.1). Catalysed by triosephosphate isomerase (TIM): NLZ15_15040, tpiA (NLZ15_21630).
D-Fructose 1-phosphate <=> Glycerone phosphate + D-Glyceraldehyde (R02568, EC 4.1.2.13). Catalysed by fructose-bisphosphate aldolase, class II: fbaA, NLZ15_20410; fructose-bisphosphate aldolase, class I: fbaB.
D-Fructose 1-phosphate => D-Fructose 1,6-bisphosphate. ATP + D-Fructose 1-phosphate <=> ADP + D-Fructose 1,6-bisphosphate (R13203, EC 2.7.1.56). Catalysed by 1-phosphofructokinase: fruK (NLZ15_14605).
D-Fructose => D-Fructose 1-phosphate. Protein N(pi)-phospho-L-histidine + D-Fructose <=> Protein histidine + D-Fructose 1-phosphate (R03232, EC 2.7.1.202). Catalysed by fructose PTS system EIIBC or EIIC component: fruA (NLZ15_14600).
D-Mannose => D-Mannose 6-phosphate. Protein N(pi)-phospho-L-histidine + D-Mannose <=> Protein histidine + D-Mannose 6-phosphate (R02630, EC 2.7.1.191). Catalysed by mannose PTS system EIIA component: NLZ15_03060; mannose PTS system EIIAB component: manX (NLZ15_12790); mannose PTS system EIIC component: NLZ15_03050, NLZ15_12795; mannose PTS system EIID component: NLZ15_12800.
2-(alpha-D-Mannosyl)-3-phosphoglycerate => 2-O-(alpha-D-Mannosyl)-D-glycerate. 2-(alpha-D-Mannosyl)-3-phosphoglycerate + H2O <=> 2-O-(alpha-D-Mannosyl)-D-glycerate + Orthophosphate (R05790, EC 3.1.3.70). Catalysed by mannosyl-3-phosphoglycerate phosphatase: NLZ15_08240.
L-Rhamnose <=> L-Rhamnulose (R02437, EC 5.3.1.14). Catalysed by L-rhamnose isomerase: rhaA (NLZ15_00335).
L-Rhamnulose => L-Rhamnulose 1-phosphate. ATP + L-Rhamnulose <=> ADP + L-Rhamnulose 1-phosphate (R03014, EC 2.7.1.5). Catalysed by rhamnulokinase: rhaB (NLZ15_00340).
L-Rhamnulose 1-phosphate => (S)-Lactaldehyde + Glycerone phosphate. L-Rhamnulose 1-phosphate <=> Glycerone phosphate + (S)-Lactaldehyde (R02263, EC 4.1.2.19). Catalysed by rhamnulose-1-phosphate aldolase: rhaD (NLZ15_00330).
L-Rhamnonate => 2-Dehydro-3-deoxy-L-rhamnonate. L-Rhamnonate <=> 2-Dehydro-3-deoxy-L-rhamnonate + H2O (R03774, EC 4.2.1.90). Catalysed by L-rhamnonate dehydratase: rhmD (NLZ15_15225).
2-Dehydro-3-deoxy-L-rhamnonate => (S)-Lactaldehyde. 2-Dehydro-3-deoxy-L-rhamnonate <=> (S)-Lactaldehyde + Pyruvate (R02261, EC 4.1.2.53). Catalysed by 2-dehydro-3-deoxy-L-rhamnonate aldolase: yfaU (NLZ15_15215).
2-Dehydro-3-deoxy-L-rhamnonate => 2,4-Diketo-3-deoxy-L-fuconate. 2-Dehydro-3-deoxy-L-rhamnonate + NAD+ <=> 2,4-Diketo-3-deoxy-L-fuconate + NADH + H+ (R11339, EC 1.1.1.401). Catalysed by 2-dehydro-3-deoxy-L-rhamnonate dehydrogenase (NAD+): NLZ15_08015.
alpha-D-Glucose <=> D-Fructose (R00878, EC 5.3.1.5). Catalysed by xylose isomerase: xylA (NLZ15_00495).
L-Fucose <=> L-Fuculose (R03163, EC 5.3.1.25, 5.3.1.3). Catalysed by L-fucose/D-arabinose isomerase: NLZ15_06175.
L-Fuculose => L-Fuculose 1-phosphate. ATP + L-Fuculose <=> ADP + L-Fuculose 1-phosphate (R03241, EC 2.7.1.51). Catalysed by L-fuculokinase: fucK (NLZ15_06180).
L-Fuculose 1-phosphate => (S)-Lactaldehyde + Glycerone phosphate. L-Fuculose 1-phosphate <=> Glycerone phosphate + (S)-Lactaldehyde (R02262, EC 4.1.2.17). Catalysed by L-fuculose-phosphate aldolase: fucA (NLZ15_06150).
D-Allose 6-phosphate <=> D-Allulose 6-phosphate (R09030, EC 5.3.1.6). Catalysed by ribose 5-phosphate isomerase B: rpiB (NLZ15_15055), rpiB (NLZ15_18425).
D-Mannitol 1-phosphate <=> D-Fructose 6-phosphate. D-Mannitol 1-phosphate + NAD+ <=> D-Fructose 6-phosphate + NADH + H+ (R00758, EC 1.1.1.17). Catalysed by mannitol-1-phosphate 5-dehydrogenase: mtlD (NLZ15_00410).
Mannitol <=> D-Fructose. Mannitol + NAD+ <=> D-Fructose + NADH + H+ (R00868, EC 1.1.1.11). Catalysed by D-arabinitol 4-dehydrogenase: NLZ15_15455.
D-Mannitol 1-phosphate <=> Mannitol. D-Mannitol 1-phosphate + H2O <=> Mannitol + Orthophosphate (R02167, EC 3.1.3.22). Catalysed by mannitol-1-/sugar-/sorbitol-6-phosphatase: NLZ15_15385; mannitol-1-/sugar-/sorbitol-6-/2-deoxyglucose-6-phosphatase: hxpB (NLZ15_12160).
Mannitol => D-Mannitol 1-phosphate. Protein N(pi)-phospho-L-histidine + Mannitol <=> Protein histidine + D-Mannitol 1-phosphate (R02704, EC 2.7.1.197). Catalysed by mannitol PTS system EIICBA or EIICB component: NLZ15_00415.

This pathway is Fructose and mannose metabolism - Atlantibacter subterraneus.
KEGG pathway asub00051
Class: Metabolism > Carbohydrate metabolism

[Modules complete in this genome]
GDP-L-Fuc biosynthesis, GDP-Man => GDP-L-Fuc (M01016)
GDP-Man biosynthesis, Fru-6P => GDP-Man (M01000)
GDP-6-deoxy-Tal biosynthesis, GDP-Man => GDP-6-deoxy-Tal (M01019)
